Organism: Eutrema salsugineum. PlantSEED functional roles with their genes and reactions; genes were assigned by protein similarity to curated Arabidopsis enzymes.

Acetyl-coenzyme A carboxyl transferase alpha chain (EC 6.4.1.2)
  genes: Thhalv10016287m
  ATP + Acetyl-CoA + H2CO3 <=> ADP + Phosphate + H+ + Malonyl-CoA
Acetyl-coenzyme A carboxyl transferase beta chain (EC 6.4.1.2)
  genes: Thhalv10011034m
  ATP + Acetyl-CoA + H2CO3 <=> ADP + Phosphate + H+ + Malonyl-CoA
Acetyl-coenzyme A carboxyl transferase domain of homomeric ACCase (EC 6.4.1.2)
  genes: Thhalv10003506m
  ATP + Acetyl-CoA + H2CO3 <=> ADP + Phosphate + H+ + Malonyl-CoA
Biotin carboxyl carrier domain of homomeric Acetyl-CoA carboxylase
  genes: Thhalv10003506m
  ATP + Acetyl-CoA + H2CO3 <=> ADP + Phosphate + H+ + Malonyl-CoA
Biotin carboxylase domain of homomeric ACCase (EC 6.3.4.14)
  genes: Thhalv10003506m
  ATP + Acetyl-CoA + H2CO3 <=> ADP + Phosphate + H+ + Malonyl-CoA
Enoyl-[acyl-carrier-protein] reductase [NADH] (EC 1.3.1.9)
  genes: Thhalv10002561m
  NAD + Octanoyl-ACP <=> NADH + H+ + (2E)-Octenoyl-[acp]
  NADH + (2E)-Octadecenoyl-[acp] <=> NAD + Stearoyl-[acyl-carrier protein]
  NAD + Hexanoyl-ACP <=> NADH + H+ + (2E)-Hexenoyl-[acp]
  NADH + H+ + Crotonyl-ACPs <=> NAD + Butyryl-ACP
  NAD + Cis-vaccenoyl-ACPs <=> NADH + H+ + a cis-vaccen-2-enoyl-[acp]
  NAD + Myristoyl-ACPs <=> NADH + 2 H+ + (2E)-Tetradecenoyl-[acp]
  NADH + H+ + (2E)-Hexadecenoyl-[acp] <=> NAD + Palmitoyl-ACP
  NAD + Dodecanoyl-ACP <=> NADH + 2 H+ + (2E)-Dodecenoyl-[acp]
  NAD + Decanoyl-ACP <=> NADH + H+ + Trans-D2-decenoyl-ACPs
3-hydroxyacyl-[acyl-carrier-protein] dehydratase, FabZ form (EC 4.2.1.59)
  genes: Thhalv10014496m, Thhalv10000316m, Thhalv10027997m
  R-3-hydroxy-cis-vaccenoyl-ACPs <=> H2O + a cis-vaccen-2-enoyl-[acp]
  (R)-3-Hydroxydecanoyl-[acyl-carrier protein] <=> H2O + Trans-D2-decenoyl-ACPs
  R-3-Hydroxypalmitoyl-ACPs <=> H2O + H+ + (2E)-Hexadecenoyl-[acp]
  D-3-Hydroxydodecanoyl-[acp] <=> H2O + (2E)-Dodecenoyl-[acp]
  3-Hydroxy-octanoyl-ACPs <=> H2O + (2E)-Octenoyl-[acp]
  D-3-Hydroxyhexanoyl-[acp] <=> H2O + (2E)-Hexenoyl-[acp]
  Beta-3-hydroxybutyryl-ACPs <=> H2O + Crotonyl-ACPs
  HMA <=> H2O + (2E)-Tetradecenoyl-[acp]
  R-3-hydroxystearoyl-ACPs <=> H2O + (2E)-Octadecenoyl-[acp]
3-oxoacyl-[acyl-carrier protein] reductase (EC 1.1.1.100)
  genes: Thhalv10008222m
  NADP + (R)-3-Hydroxydecanoyl-[acyl-carrier protein] <=> NADPH + H+ + 3-oxodecanoyl-acp
  NADP + R-3-hydroxy-cis-vaccenoyl-ACPs <=> NADPH + H+ + 3-oxo-cis-vaccenoyl-ACPs
  NADPH + H+ + Acetoacetyl-ACP <=> NADP + Beta-3-hydroxybutyryl-ACPs
  NADP + D-3-Hydroxydodecanoyl-[acp] <=> NADPH + 3-oxododecanoyl-acp
  NADP + R-3-hydroxystearoyl-ACPs <=> NADPH + H+ + 3-Oxostearoyl-[acp]
  NADP + D-3-Hydroxyhexanoyl-[acp] <=> NADPH + 3-Oxohexanoyl-[acp]
  NADP + 3-Hydroxy-octanoyl-ACPs <=> NADPH + H+ + 3-oxooctanoyl-acp
  NADP + HMA <=> NADPH + 3-oxotetradecanoyl-acp
  NADP + R-3-Hydroxypalmitoyl-ACPs <=> NADPH + H+ + 3-oxohexadecanoyl-acp
Malonyl CoA-acyl carrier protein transacylase (EC 2.3.1.39)
  genes: Thhalv10016751m
  H+ + Malonyl-CoA + ACP <=> CoA + Malonyl-acyl-carrierprotein-
3-oxoacyl-[acyl-carrier-protein] synthase, KASI (EC 2.3.1.41)
  genes: Thhalv10000874m
  Butyryl-ACP + Malonyl-acyl-carrierprotein- <=> CO2 + 3-Oxohexanoyl-[acp] + ACP
  Octanoyl-ACP + Malonyl-acyl-carrierprotein- <=> CO2 + 3-oxodecanoyl-acp + ACP
  Malonyl-acyl-carrierprotein- + Palmitoleoyl-ACPs <=> CO2 + ACP + 3-oxo-cis-vaccenoyl-ACPs
  Dodecanoyl-ACP + Malonyl-acyl-carrierprotein- <=> CO2 + 3-oxotetradecanoyl-acp + ACP
  Malonyl-acyl-carrierprotein- + Myristoyl-ACPs <=> CO2 + 3-oxohexadecanoyl-acp + ACP
  H+ + Hexanoyl-ACP + Malonyl-acyl-carrierprotein- <=> CO2 + 3-oxooctanoyl-acp + ACP
  Decanoyl-ACP + Malonyl-acyl-carrierprotein- <=> CO2 + 3-oxododecanoyl-acp + ACP
Long-chain-fatty-acid--CoA ligase (EC 6.2.1.3)
  genes: Thhalv10023330m, Thhalv10024614m, Thhalv10025070m, Thhalv10018213m, Thhalv10029385m, Thhalv10011292m, Thhalv10001739m, Thhalv10001346m, Thhalv10002409m, Thhalv10020181m
  ATP + CoA + octanoate <=> PPi + AMP + Octanoyl-CoA
  ATP + CoA + Decanoate <=> PPi + AMP + Decanoyl-CoA
  ATP + CoA + Linoleate <=> PPi + AMP + Linoleoyl-CoA
  ATP + CoA + Palmitate <=> PPi + AMP + Palmitoyl-CoA
  ATP + CoA + Myristic acid <=> PPi + AMP + Myristoyl-CoA
  ATP + CoA + ocdca <=> PPi + AMP + strcoa
  ATP + CoA + Oleate <=> PPi + AMP + cis-octadec-9-enoyl-coa
  ATP + CoA + Nervonic acid <=> PPi + AMP + Nervonoyl-CoA
  ATP + CoA + Docosanoate <=> PPi + AMP + Behenoyl-CoA
Acyl-CoA thioesterase II (EC 3.1.2.-)
  genes: Thhalv10007689m, Thhalv10029128m
  H2O + Palmitoyl-CoA => CoA + H+ + Palmitate
  H2O + cis-octadec-9-enoyl-coa => CoA + H+ + Oleate
  H2O + strcoa => CoA + H+ + ocdca
  H2O + Lauroyl-CoA => CoA + H+ + ddca
Palmitoyl-[acyl carrier protein] thioesterase (EC 3.1.2.-)
  genes: Thhalv10007761m
  H2O + Palmitoyl-ACP <=> Palmitate + ACP
Oleoyl-[acyl carrier protein] thioesterase (EC 3.1.2.14)
  genes: Thhalv10002587m, Thhalv10007761m
  H2O + H+ + Oleoyl-ACPs <=> Oleate + ACP
  H2O + Cis-vaccenoyl-ACPs <=> H+ + ACP + (Z)-11-octadecenoic acid
Stearoyl-[acyl carrier protein] thioesterase (EC 3.1.2.-)
  genes: Thhalv10007761m
  H2O + Stearoyl-[acyl-carrier protein] <=> ocdca + ACP
3-oxoacyl-[acyl-carrier-protein] synthase, KASIII (EC 2.3.1.180)
  genes: Thhalv10023499m
  Acetyl-CoA + Malonyl-acyl-carrierprotein- <=> CoA + CO2 + Acetoacetyl-ACP
3-oxoacyl-[acyl-carrier-protein] synthase, KASII (EC 2.3.1.179)
  genes: Thhalv10018368m, Thhalv10007353m
  2 H+ + Malonyl-CoA + Palmitoyl-ACP <=> CoA + CO2 + 3-Oxostearoyl-[acp]

PlantSEED subsystem: Fatty acid biosynthesis (plastidial).
Class: Fatty acids
MetaCyc pathways covered: fatty acid elongation -- saturated; fatty acid biosynthesis initiation I; long-chain fatty acid activation; oleate biosynthesis I (plants); palmitate biosynthesis II (bacteria and plants); stearate biosynthesis II (bacteria and plants)